# Hormone signaling - Poecilia formosa (Amazon molly)
KEGG pathway pfor04081
Organism: Poecilia formosa (Amazon molly) (Eukaryotes > Animals > Fishes > other Teleostei)
Projected from a reference pathway through KEGG orthologs, so not all of it need apply to this organism.
Class: Environmental Information Processing > Signaling molecules and interaction

## Interactions and regulation (reference wiring, genes placed by orthology)
* trh activates trhra group (trhra, trhr2, 103131517 [TRHR], 103139119 [TRHR]).
* trhra group activates gnb1 group (gnb1, gnb3a, gnb3b, gnb5b, gnb5a, gng2, gng3, gng4, gng5, gng7, gng8, gng10, gng12b, gngt1, gngt2b, 103135363 [GNAQ], 103135360 [GNA14], 103142610 [GNA15], 103137054 [GNB1], 103145639 [GNB2], 103154361 [GNG5], 103154380 [GNG5], 103130691 [GNG13]).
* gnb1 group activates plcb4b group (plcb4b, plcb2, plcb1, plcb3).
* nppa activates 103131434 [NPR1]/103131439 [NPR1] and npr3.
* 103131434 [NPR1]/103131439 [NPR1] activates 3',5'-Cyclic GMP.
* 3',5'-Cyclic GMP activates prkg1b group (prkg1b, prkg2, prkg3, 103134980 [PRKG2]).
* npr3 activates gnao1b group (gnao1b, gnb1, gnb3a, gnb3b, gnb5b, gnb5a, gng2, gng3, gng4, gng5, gng7, gng8, gng10, gng12b, gngt1, gngt2b, 103138895 [GNAO], 103137054 [GNB1], 103145639 [GNB2], 103154361 [GNG5], 103154380 [GNG5], 103130691 [GNG13]).
* gnao1b group inhibits adcy1a group (adcy1a, adcy2a, adcy3a, adcy3b, adcy5, adcy7, adcy8, adcy9a, 103142996 [ADCY1], 103146018 [ADCY2], 103141167 [ADCY6], 103141208 [ADCY6], 103147813 [ADCY6], 103147814 [ADCY6], 103138590 [ADCY8], 103150940 [ADCY8], 103141004 [ADCY9], 103154140 [ADCY9]).
* adcy1a group activates 3',5'-Cyclic AMP.
* 3',5'-Cyclic AMP activates prkacba group (prkacba, prkacaa, prkaca, 103130850 [PKA], 103135793 [PKA]).
* Urodilatin activates npr3 and 103131434 [NPR1]/103131439 [NPR1].
* ghrh activates ghrhrl.
* ghrhrl activates gnb3a group (gnb1, gnb3a, gnb3b, gnb5b, gnb5a, gng2, gng3, gng4, gng5, gng7, gng8, gng10, gng12b, gngt1, gngt2b, 103137054 [GNB1], 103145639 [GNB2], 103154361 [GNG5], 103154380 [GNG5], 103130691 [GNG13]).
* gnb3a group activates adcy1a group.
* gnrh3/gnrh2 activates gnrhr3 group (gnrhr3, gnrhr4, 103135989 [GNRHR], 103136016 [GNRHR]).
* gnrhr3 group activates gnb1 group and gnb3a group.
* crhb/ucn1 activates crhr1/crhr2/103151070 [CRHR1].
* crhr1/crhr2/103151070 [CRHR1] activates gnb1 group, gnao1b group and gnb3a group.
* sstr2a group (sstr2a, sstr3a, sst3b, sstr5, 103140984 [SSTR2], 103143848 [SSTR2], 103145467 [SSTR5]) activates gnao1b group.
* nppc/nppal/103129624 [NPPC] activates npr2/103149118 [NPR2] and npr3.
* npr2/103149118 [NPR2] activates 3',5'-Cyclic GMP.
* L-Noradrenaline/L-Adrenaline activates adra1ab group (adra1ab, adra1aa, adra1b, adra1d, 103155418 [ADRA1B]), adra2a group (adra2a, adra2b, adra2c, adra2db, 103133635 [ADRA2A], 103132197 [ADRA2C], 103137486 [ADRA2C], 103155222 [ADRA2C]) and adrb1 group (adrb1, adrb2a, adrb3a, 103138947 [ADRB2]).
* adrb1 group activates gnb3a group and gnao1b group.
* adra2a group activates gnao1b group.
* adra1ab group activates gnb1 group.
* hcrt activates hcrtr2.
* hcrtr2 activates gnb1 group and gnb3a group.
* prlh2 activates prlh2r group (prlh2r, prlhr2a, 103136259 [PRLHR], 103148744 [PRLHR]).
* prlh2r group activates gnb1 group and gnao1b group.
* agt activates agtr1 and agtr2.
* agtr2 activates gnao1b group.
* gnao1b group activates nos1.
* agtr1 activates gnb1 group.
* hamp inhibits slc40a1/103150402 [SLC40A1].
* Dopamine activates drd1b group (drd1b, drd5a, 103137944 [DRD1], 103144507 [DRD1], 103147089 [DRD5], 103149007 [DRD5]), drd2a group (drd2a, drd2l, drd3, drd4-rs, drd4b) and the complex of drd1b/103137944 [DRD1]/103144507 [DRD1] + drd2a/drd2l.
* drd2a group activates gnao1b group.
* drd1b group activates gnb3a group.
* drd1b/103137944 [DRD1]/103144507 [DRD1] activates gnb1 group.
* drd1b/103137944 [DRD1]/103144507 [DRD1] binds drd2a/drd2l.
* pmch/pmchl activates mchr2b/103150114 [MCHR1].
* mchr2b/103150114 [MCHR1] activates gnb1 group and gnao1b group.
* avp activates avpr1aa/103154054 [AVPR1A] and avpr2l group (avpr2l, avpr2ab, avpr2aa, avpr2b.1, 103143207 [AVPR2]).
* avpr2l group activates gnb1 group.
* avpr1aa/103154054 [AVPR1A] activates gnb3a group.
* oxtra/103137403 [OXTR] activates gnb1 group.
* igf1/igf3/igf2b activates igf1ra/103149868 [IGF1R].
* igf1ra/103149868 [IGF1R] activates irs2b group (irs2b, irs4b, 103137524 [IRS1], 103145644 [IRS1], 103155838 [IRS2]).
* irs2b group activates pik3cb group (pik3cb, pik3cd, pik3r3, pik3r2, pik3r1, 103139967 [PIK3CA_B_D], 103145912 [PIK3CA_B_D], 103155249 [PIK3CA_B_D], 103140025 [PIK3R1_2_3], 103143835 [PIK3R1_2_3], 103143838 [PIK3R1_2_3], 103143872 [PIK3R1_2_3]).
* 103155894 [INS] activates insrb/insra.
* insrb/insra activates irs2b group.
* gcgb/103147223 [GCG] activates gcgrb/103151980 [GCGR]/103155121 [GCGR].
* gcgrb/103151980 [GCGR]/103155121 [GCGR] activates gnb3a group and gnb1 group.
* pdyn activates oprd1a group (oprd1a, oprd1b, oprk1, oprm1, oprl1, 103148557 [OPRM1]).
* oprd1a group activates gnb1 group and gnao1b group.
* tshba/fshb/cga activates tshr/103152318 [TSHR].
* tshr/103152318 [TSHR] activates gnb3a group and gnb1 group.
* smtla activates ghra.
* ghra activates jak2b/jak2a.
* jak2b/jak2a activates stat5a/103142484 [STAT5B].
* beta-Endorphin activates oprd1a group.
* calcr group (calcr, ramp1, 103148683 [RAMP1], 103150969 [RAMP1], 103142217 [RAMP2], 103142219 [RAMP2], 103135334 [RAMP3]) activates gnb3a group.
* ghsra activates gnb3a group and gnb1 group.
* cga activates fshr.
* fshr activates gnb3a group.
* 3',5'-Cyclic AMP activates rapgef3/rapgef4a/103147034 [RAPGEF4].
* cga/103131795 [LHB] activates lhcgr/103134103 [LHCGR].
* lhcgr/103134103 [LHCGR] activates gnb3a group and gnb1 group.
* alpha-Melanotropin/beta-Melanotropin/gamma-Melanotropin activates mc1r group (mc1r, mc2r, mc4r, 103136967 [MC5R]).
* mc1r group activates gnb3a group, gnao1b group and gnb1 group.
* Corticotropin activates mc1r group.
* ccka/103132513 [CCK] activates cckar/cckbra/103140396 [CCKAR].
* cckar/cckbra/103140396 [CCKAR] activates gnb1 group and gnb3b group (gnb1, gnb3a, gnb3b, gnb5b, gnb5a, gng2, gng3, gng4, gng5, gng7, gng8, gng10, gng12b, gngt1, gngt2b, 107834460 [GNA12], 103137054 [GNB1], 103145639 [GNB2], 103154361 [GNG5], 103154380 [GNG5], 103130691 [GNG13]).
* gnb3b group activates 103134577 [RHOA] group (103134577 [RHOA], 103138302 [RHOA], 103149604 [RHOA], 103149647 [RHOA], 103154003 [RHOA], 103154017 [RHOA], 103154239 [RHOA]).
* gucy2ca/103131082 [GUCY2C] activates 3',5'-Cyclic GMP.
* prl2/prl activates prlra.
* prlra activates jak2b/jak2a.
* jak2b/jak2a activates stat3 group (stat3, stat5a, 103142204 [STAT3], 103142484 [STAT5B]).
* Triiodothyronine activates thrab/thrb/103149221 [THRA].
* vip activates ghrhrb group (ghrhrb, vipr1, vipr2, 103135821 [VIPR1], 103139798 [VIPR1], 107837747 [VIPR2]).
* ghrhrb group activates gnb3a group, gnao1b group and gnb1 group.
* calca activates calcr.
* calcr activates gnb3a group, gnao1b group and gnb1 group.
* Triiodothyronine activates itgav/itgb3a/itgb3b.
* itgav/itgb3a/itgb3b activates plcb4b group and src/103134564 [SRC].
* Thyroxine activates itgav/itgb3a/itgb3b.
* Calcitonin gene-related peptide 1/Calcitonin gene-related peptide 2 activates calcr.
* Estradiol-17beta activates esr1/esr2b/esr2a and gper1/103155094 [GPER1]/103155099 [GPER1].
* gper1/103155094 [GPER1]/103155099 [GPER1] activates gnb3a group.
* esr1/esr2b/esr2a activates src/103134564 [SRC].
* src/103134564 [SRC] activates pik3cb group.
* pth1r/pth3r activates gnb1 group and gnb3a group.
* lepb/103146251 [LEP] activates lepr.
* lepr activates jak2b/jak2a.
* adipor1a/adipor2 activates appl1.
* appl1 activates stk11/103153545 [STK11].
* mpl activates jak2b/jak2a.

## Genes
* 103139967: phosphatidylinositol 4,5-bisphosphate 3-kinase catalytic subunit alpha isoform [K00922; EC 2.7.1.153]
* pik3cb (103140707): phosphatidylinositol 4,5-bisphosphate 3-kinase catalytic subunit beta isoform isoform X1 [K00922; EC 2.7.1.153]
* 103145912: phosphatidylinositol 4,5-bisphosphate 3-kinase catalytic subunit alpha isoform-like [K00922; EC 2.7.1.153]
* 103155249: phosphatidylinositol 4,5-bisphosphate 3-kinase catalytic subunit alpha isoform-like [K00922; EC 2.7.1.153]
* pik3cd (103155589): phosphatidylinositol 4,5-bisphosphate 3-kinase catalytic subunit delta isoform isoform X1 [K00922; EC 2.7.1.153]
* dio1 (103142552): type I iodothyronine deiodinase [K01562; EC 1.21.99.4]
* 103140025: phosphatidylinositol 3-kinase regulatory subunit gamma-like isoform X2 [K02649]
* 103143835: phosphatidylinositol 3-kinase regulatory subunit alpha-like [K02649]
* 103143838: phosphatidylinositol 3-kinase regulatory subunit gamma-like isoform X1 [K02649]
* 103143872: phosphatidylinositol 3-kinase regulatory subunit alpha-like [K02649]
* pik3r3 (103149961): phosphatidylinositol 3-kinase regulatory subunit gamma isoform X4 [K02649]
* pik3r2 (103153044): phosphatidylinositol 3-kinase regulatory subunit beta isoform X1 [K02649]
* pik3r1 (103154504): phosphatidylinositol 3-kinase regulatory subunit alpha isoform X1 [K02649]
* adra1ab (103144555): alpha-1A adrenergic receptor-like [K04135]
* adra1aa (103146394): alpha-1A adrenergic receptor [K04135]
* adra1b (103135562): alpha-1B adrenergic receptor [K04136]
* 103155418: alpha-1A adrenergic receptor-like isoform X1 [K04136]
* adra1d (103137878): alpha-1D adrenergic receptor [K04137]
* 103133635: alpha-2A adrenergic receptor-like isoform X1 [K04138]
* adra2a (103148727): alpha-2A adrenergic receptor [K04138]
* adra2b (103145863): alpha-2B adrenergic receptor [K04139]
* adra2c (103132190): alpha-2C adrenergic receptor-like [K04140]
* 103132197: alpha-2C adrenergic receptor-like [K04140]
* adra2db (103135531): alpha-2Db adrenergic receptor-like [K04140]
* 103137486: alpha-2 adrenergic receptor [K04140]
* 103155222: alpha-2Db adrenergic receptor-like [K04140]
* adrb1 (103153377): beta-1 adrenergic receptor [K04141]
* 103138947: beta-2 adrenergic receptor-like [K04142]
* adrb2a (103154058): beta-2 adrenergic receptor-like [K04142]
* adrb3a (103145981): beta-2 adrenergic receptor [K04143]
* 103137944: D(1) dopamine receptor-like [K04144]
* drd1b (103138607): D(1)-like dopamine receptor [K04144]
* 103144507: D(1) dopamine receptor isoform X2 [K04144]
* drd2a (103136241): D(2) dopamine receptor [K04145]
* drd2l (103139266): D(2)-like dopamine receptor [K04145]
* drd3 (103139760): D(3) dopamine receptor isoform X1 [K04146]
* drd4-rs (103129965): D(4) dopamine receptor-like [K04147]
* drd4b (103155219): D(4) dopamine receptor isoform X1 [K04147]
* agtr1 (103140419): type-1 angiotensin II receptor [K04166]
* agtr2 (103139922): type-2 angiotensin II receptor [K04167]
* cckar (103137553): cholecystokinin receptor type A [K04194]
* 103140396: cholecystokinin receptor type A-like [K04194]
* cckbra (103155842): cholecystokinin receptor-like [K04194]
* mc1r (103136569): melanocyte-stimulating hormone receptor [K04199]
* mc2r (103136966): adrenocorticotropic hormone receptor [K04200]
* mc4r (103146926): melanocortin receptor 4-like [K04202]
* 103136967: melanocortin receptor 5 [K04203]
* oprd1a (103142360): delta-type opioid receptor-like [K04213]
* oprd1b (103143193): delta-type opioid receptor isoform X1 [K04213]
* oprk1 (103135692): delta-type opioid receptor-like [K04214]
* oprk1 (103149799): kappa-type opioid receptor [K04214]
* 103148557: nociceptin receptor-like [K04215]
* oprm1 (103155646): delta-type opioid receptor-like isoform X1 [K04215]
* oprl1 (103148223): delta-type opioid receptor [K04216]
* 103140984: somatostatin receptor type 2-like [K04218]
* 103143848: somatostatin receptor type 2-like [K04218]
* sstr2a (103143895): somatostatin receptor type 2 [K04218]
* sstr3a (103153059): somatostatin receptor type 5-like isoform X1 [K04219]
* sst3b (103156061): somatostatin receptor type 3 [K04219]
* 103145467: somatostatin receptor type 5-like isoform X1 [K04221]
* sstr5 (103150550): somatostatin-like receptor F_48D10.1 isoform X1 [K04221]
* avpr1aa (103134495): arg8-vasotocin receptor-like [K04226]
* 103154054: arg8-vasotocin receptor-like [K04226]
* avpr2l (103129505): arg8-vasotocin receptor-like [K04228]
* avpr2ab (103130895): vasopressin V2 receptor-like isoform X1 [K04228]
* avpr2aa (103141160): vasopressin V2 receptor [K04228]
* 103143207: oxytocin receptor-like [K04228]
* avpr2b.1 (103147322): vasopressin V2 receptor-like [K04228]
* 103137403: isotocin receptor-like [K04229]
* oxtra (103150697): oxytocin receptor [K04229]
* hcrtr2 (103134179): orexin receptor type 2 isoform X1 [K04239]
* gper1 (103143784): G-protein coupled estrogen receptor 1 [K04246]
* 103155094: G-protein coupled estrogen receptor 1-like [K04246]
* 103155099: G-protein coupled estrogen receptor 1-like [K04246]
* fshr (103145124): lutropin-choriogonadotropic hormone receptor-like isoform X1 [K04247]
* 103134103: lutropin-choriogonadotropic hormone receptor [K04248]
* lhcgr (103134119): lutropin-choriogonadotropic hormone receptor-like [K04248]
* tshr (103147694): thyrotropin receptor [K04249]
* 103152318: thyrotropin receptor-like isoform X1 [K04249]
* gnrhr3 (103131149): gonadotropin-releasing hormone II receptor-like isoform X1 [K04280]
* 103135989: gonadotropin-releasing hormone II receptor-like isoform X1 [K04280]
* 103136016: putative gonadotropin-releasing hormone II receptor isoform X2 [K04280]
* gnrhr4 (103147858): gonadotropin-releasing hormone II receptor-like [K04280]
* 103131517: thyrotropin-releasing hormone receptor-like [K04282]
* 103139119: thyrotropin-releasing hormone receptor-like [K04282]
* trhra (103145938): thyrotropin-releasing hormone receptor [K04282]
* trhr2 (103156951): thyrotropin-releasing hormone receptor-like [K04282]
* ghsra (103146533): growth hormone secretagogue receptor type 1-like [K04284]
* 103136259: prolactin-releasing peptide receptor-like isoform X3 [K04314]
* prlh2r (103144253): prolactin-releasing peptide receptor-like [K04314]
* prlhr2a (103145989): prolactin-releasing peptide receptor-like [K04314]
* 103148744: prolactin-releasing peptide receptor-like [K04314]
* 103150114: melanin-concentrating hormone receptor 1 [K04320]
* prkacba (103130823): cAMP-dependent protein kinase catalytic subunit alpha-like isoform X1 [K04345; EC 2.7.11.11]
* 103130850: cAMP-dependent protein kinase catalytic subunit alpha-like [K04345; EC 2.7.11.11]
* 103135793: cAMP-dependent protein kinase catalytic subunit beta-like isoform X3 [K04345; EC 2.7.11.11]
* prkacaa (103151985): cAMP-dependent protein kinase catalytic subunit alpha isoform X1 [K04345; EC 2.7.11.11]
* prkaca (103154167): cAMP-dependent protein kinase catalytic subunit alpha [K04345; EC 2.7.11.11]
* 107834460: guanine nucleotide-binding protein subunit alpha-12 [K04346]
* gng12b (103139837): guanine nucleotide-binding protein G(I)/G(S)/G(O) subunit gamma-12-like [K04347]
* rapgef4a (103134298): Rap guanine nucleotide exchange factor 4 [K04351]
* 103147034: Rap guanine nucleotide exchange factor 4 [K04351]
* jak2b (103142013): tyrosine-protein kinase JAK2-like [K04447; EC 2.7.10.2]
* jak2a (103148019): tyrosine-protein kinase JAK2 [K04447; EC 2.7.10.2]
* 103134577: rho-related GTP-binding protein RhoC-like [K04513]
* 103138302: transforming protein RhoA [K04513]
* 103149604: rho-related GTP-binding protein RhoA-D isoform X2 [K04513]
* 103149647: rho-related GTP-binding protein RhoA-A-like [K04513]
* 103154003: rho-related GTP-binding protein RhoA-B-like [K04513]
* 103154017: rho-related GTP-binding protein RhoA-B-like [K04513]
* 103154239: rho-related GTP-binding protein RhoA-C isoform X1 [K04513]
* 103155894: insulin-like [K04526]
* insrb (103138516): insulin receptor-like [K04527; EC 2.7.10.1]
* insra (103146076): insulin receptor [K04527; EC 2.7.10.1]
* 103138895: guanine nucleotide-binding protein G(o) subunit alpha [K04534]
* gnao1b (103153797): guanine nucleotide-binding protein G(o) subunit alpha [K04534]
* 103137054: guanine nucleotide-binding protein G(I)/G(S)/G(T) subunit beta-1 [K04536]
* gnb1 (103151256): guanine nucleotide-binding protein G(I)/G(S)/G(T) subunit beta-1 [K04536]
* 103145639: guanine nucleotide-binding protein G(I)/G(S)/G(T) subunit beta-2 [K04537]
* gnb5b (103135985): guanine nucleotide-binding protein subunit beta-5 [K04539]
* gnb5a (103156493): guanine nucleotide-binding protein subunit beta-5 [K04539]
* gng3 (103133894): guanine nucleotide-binding protein G(I)/G(S)/G(O) subunit gamma-3 [K04540]
* gng4 (103137662): guanine nucleotide-binding protein G(I)/G(S)/G(O) subunit gamma-4 [K04541]
* gng5 (103130922): guanine nucleotide-binding protein G(I)/G(S)/G(O) subunit gamma-5 [K04542]
* 103154361: guanine nucleotide-binding protein G(I)/G(S)/G(O) subunit gamma-5-like [K04542]
* 103154380: guanine nucleotide-binding protein G(I)/G(S)/G(O) subunit gamma-5-like [K04542]
* gng7 (103146563): guanine nucleotide-binding protein G(I)/G(S)/G(O) subunit gamma-7 [K04543]
* gng8 (103141361): guanine nucleotide-binding protein G(I)/G(S)/G(O) subunit gamma-8 [K04544]
* gng10 (103142704): guanine nucleotide-binding protein G(I)/G(S)/G(O) subunit gamma-10 [K04545]
* 103130691: guanine nucleotide-binding protein G(I)/G(S)/G(O) subunit gamma-13-like [K04547]
* gngt1 (103152523): guanine nucleotide-binding protein G(T) subunit gamma-T1 [K04548]
* gngt2b (103151452): guanine nucleotide-binding protein G(I)/G(S)/G(O) subunit gamma-T2 [K04549]
* calcr (103152524): calcitonin receptor isoform X4 [K04576]
* crhr1 (103146886): corticotropin-releasing factor receptor 1-like isoform X1 [K04578]
* 103151070: corticotropin-releasing factor receptor 1-like [K04578]
* crhr2 (103135741): corticotropin-releasing factor receptor 2 [K04579]
* 103151980: glucagon receptor-like [K04583]
* 103155121: glucagon receptor-like [K04583]
* gcgrb (103156334): glucagon receptor [K04583]
* ghrhrl (103142576): growth hormone-releasing hormone receptor [K04584]
* pth1r (103135744): parathyroid hormone/parathyroid hormone-related peptide receptor isoform X1 [K04585]
* pth3r (103152367): parathyroid hormone/parathyroid hormone-related peptide receptor-like [K04585]
* ghrhrb (103129787): vasoactive intestinal polypeptide receptor 1-like [K04589]
* 103135821: pituitary adenylate cyclase-activating polypeptide type I receptor-like [K04589]
* vipr1 (103138384): vasoactive intestinal polypeptide receptor 1 [K04589]
* 103139798: vasoactive intestinal polypeptide receptor-like isoform X1 [K04589]
* vipr2 (103137953): vasoactive intestinal polypeptide receptor 2 [K04590]
* 107837747: vasoactive intestinal polypeptide receptor 2-like [K04590]
* 103135363: guanine nucleotide-binding protein G(q) subunit alpha [K04634]
* 103135360: guanine nucleotide-binding protein subunit alpha-14-like [K04636]
* 103142610: guanine nucleotide-binding protein subunit alpha-11-like [K04637]
* amh (103155505): anti-mullerian hormone [K04665]
* bmpr1aa (103155348): bone morphogenetic protein receptor type-1A [K04673; EC 2.7.11.30]
* acvr1 (103150581): activin receptor type-1 isoform X3 [K04675; EC 2.7.11.30]
* acvr1l (103155229): activin receptor type-1-like [K04675; EC 2.7.11.30]
* smad1 (103144834): mothers against decapentaplegic homolog 1 [K04676]
* stat3 (103142203): signal transducer and activator of transcription 3 [K04692]
* 103142204: signal transducer and activator of transcription 3-like isoform X1 [K04692]
* mchr2b (103144517): melanin-concentrating hormone receptor 2-like [K05054]
* lepr (103137283): leptin receptor [K05062]
* ghra (103141809): growth hormone receptor [K05080]
* prlra (103142736): prolactin receptor [K05081]
* mpl (103137280): uncharacterized protein LOC103137280 [K05082]
* igf1ra (103133810): insulin-like growth factor 1 receptor [K05087; EC 2.7.10.1]
* 103149868: insulin-like growth factor 1 receptor [K05087; EC 2.7.10.1]
* 103132513: cholecystokinin-like [K05226]
* ccka (103138214): cholecystokinin [K05226]
* 103138592: proopiomelanocortin [K05228]
* 103149764: proopiomelanocortin [K05228]
* 103150924: proopiomelanocortin [K05228]
* pmch (103140259): pro-melanin-concentrating hormone [K05229]
* pmchl (103154520): pro-melanin-concentrating hormone [K05229]
* avp (103141793): arginine vasopressin [K05242]
* hcrt (103142258): hypocretin (orexin) neuropeptide [K05246]
* tshba (103134583): thyrotropin subunit beta [K05251]
* fshb (103149701): thyrotropin subunit beta [K05251]
* gnrh3 (103133557): gonadotropin-releasing hormone [K05252]
* gnrh2 (107836480): gonadotropin-releasing hormone [K05252]
* trh (103145067): thyrotropin-releasing hormone [K05253]
* crhb (103139716): corticotropin-releasing hormone [K05256]
* gcgb (103134370): glucagon [K05259]
* 103147223: glucagon [K05259]
* ghrh (103144070): growth hormone-releasing hormone [K05260]
* vip (103137407): vasoactive intestinal peptide [K05264]
* mlnr (103152055): growth hormone secretagogue receptor type 1 [K05266]
* 103152608: uncharacterized protein LOC103152608 [K05266]
* prlh2 (103135232): prolactin-releasing peptide [K05269]
* lepb (103146196): leptin [K05424]
* 103146251: leptin [K05424]
* epoa (103146588): erythropoietin [K05437]
* smtla (103145348): somatolactin-like isoform X1 [K05438]
* prl2 (103129870): prolactin [K05439]
* prl (103149218): prolactin [K05439]
* igf1 (103140256): insulin-like growth factor 1 [K05459]
* igf3 (103155310): insulin-like growth factor 1 [K05459]
* 103149221: thyroid hormone receptor alpha [K05547]
* thrab (103151950): thyroid hormone receptor alpha [K05547]
* 103134564: proto-oncogene tyrosine-protein kinase Src isoform X1 [K05704; EC 2.7.10.2]
* src (103152501): proto-oncogene tyrosine-protein kinase Src-like isoform X2 [K05704; EC 2.7.10.2]
* 103147089: D(5)-like dopamine receptor [K05840]
* 103149007: D(1)-like dopamine receptor [K05840]
* drd5a (103151499): D(1B) dopamine receptor [K05840]
* plcb4b (103133023): 1-phosphatidylinositol 4,5-bisphosphate phosphodiesterase beta-4 isoform X1 [K05858; EC 3.1.4.11]
* plcb2 (103136082): 1-phosphatidylinositol 4,5-bisphosphate phosphodiesterase beta-2 [K05858; EC 3.1.4.11]
* plcb1 (103148043): 1-phosphatidylinositol 4,5-bisphosphate phosphodiesterase beta-1 isoform X1 [K05858; EC 3.1.4.11]
* plcb1 (103150346): 1-phosphatidylinositol 4,5-bisphosphate phosphodiesterase beta-1-like [K05858; EC 3.1.4.11]
* plcb3 (103154084): 1-phosphatidylinositol 4,5-bisphosphate phosphodiesterase beta-3-like isoform X2 [K05858; EC 3.1.4.11]
* itgav (103156471): integrin alpha-V [K06487]
* itgb3a (103142160): integrin beta-3-like [K06493]
* itgb3b (103153385): integrin beta-3 [K06493]
* irs2b (103140288): insulin receptor substrate 2 [K07187]
* irs4b (103154686): insulin receptor substrate 2 [K07187]
* 103155838: insulin receptor substrate 2 [K07187]
* adipor1a (103144281): adiponectin receptor protein 1 [K07297]
* adipor2 (103146513): adiponectin receptor [K07297]
* stk11 (103153544): serine/threonine-protein kinase STK11-like [K07298; EC 2.7.11.1]
* 103153545: serine/threonine-protein kinase STK11-like [K07298; EC 2.7.11.1]
* prkg1b (103133523): cGMP-dependent protein kinase 1 [K07376; EC 2.7.11.12]
* gnb3a (103136766): guanine nucleotide-binding protein G(I)/G(S)/G(T) subunit beta-3 [K07825]
* gnb3b (103146452): guanine nucleotide-binding protein G(I)/G(S)/G(T) subunit beta-3 [K07825]
* gng2 (103144720): guanine nucleotide-binding protein G(I)/G(S)/G(O) subunit gamma-2 [K07826]
* rapgef3 (103139154): Rap guanine nucleotide exchange factor 3 [K08014]
* adcy1a (103129619): adenylate cyclase type 1-like [K08041; EC 4.6.1.1]
* 103142996: adenylate cyclase type 1-like isoform X1 [K08041; EC 4.6.1.1]
* 103146018: adenylate cyclase type 2-like [K08042; EC 4.6.1.1]
* adcy2a (103151564): adenylate cyclase type 2-like isoform X1 [K08042; EC 4.6.1.1]
* adcy3a (103139954): adenylate cyclase type 3 isoform X1 [K08043; EC 4.6.1.1]
* adcy3b (103144118): adenylate cyclase type 3-like [K08043; EC 4.6.1.1]
* adcy5 (103134828): adenylate cyclase type 5 [K08045; EC 4.6.1.1]
* 103141167: adenylate cyclase type 6-like [K08046; EC 4.6.1.1]
* 103141208: adenylate cyclase type 6-like [K08046; EC 4.6.1.1]
* 103147813: adenylate cyclase type 6-like [K08046; EC 4.6.1.1]
* 103147814: adenylate cyclase type 6-like [K08046; EC 4.6.1.1]
* adcy7 (103138067): adenylate cyclase type 7 isoform X1 [K08047; EC 4.6.1.1]
* 103138590: adenylate cyclase type 8-like isoform X1 [K08048; EC 4.6.1.1]
* 103150940: adenylate cyclase type 8-like isoform X1 [K08048; EC 4.6.1.1]
* adcy8 (103156017): adenylate cyclase type 8 isoform X1 [K08048; EC 4.6.1.1]
* adcy9a (103131040): adenylate cyclase type 9-like [K08049; EC 4.6.1.1]
* 103141004: adenylate cyclase type 9-like isoform X1 [K08049; EC 4.6.1.1]
* 103154140: adenylate cyclase type 9-like isoform X1 [K08049; EC 4.6.1.1]
* slc16a10 (103140742): MFS transporter, MCT family, solute carrier family 16 (monocarboxylic acid transporters), member 10 [K08187]
* slc16a2 (103136912): MFS transporter, MCT family, solute carrier family 16 (monocarboxylic acid transporters), member 2 [K08231]
* thrb (103142394): thyroid hormone receptor beta isoform X2 [K08362]
* 103148683: receptor activity-modifying protein 1-like [K08447]
* 103150969: receptor activity-modifying protein 3-like [K08447]
* ramp1 (103153529): receptor activity-modifying protein 1 [K08447]
* 103142217: uncharacterized protein LOC103142217 isoform X1 [K08448]
* 103142219: uncharacterized protein LOC103142219 isoform X1 [K08448]
* 103135334: receptor activity-modifying protein 3-like isoform X1 [K08449]
* 103131795: lutropin subunit beta [K08521]
* cga (103153293): glycoprotein hormones alpha chain [K08522]
* esr1 (103134767): LOW QUALITY PROTEIN: estrogen receptor [K08550]
* esr2b (103130631): estrogen receptor beta-like [K08551]
* esr2a (103155196): estrogen receptor beta-like isoform X1 [K08551]
* appl1 (103154439): DCC-interacting protein 13-alpha [K08733]
* 103145575: solute carrier organic anion transporter family member 1C1-like [K08747]
* agt (103133580): angiotensinogen [K09821]
* stat5a (103142200): signal transducer and activator of transcription 5B-like [K11224]
* 103142484: signal transducer and activator of transcription 5B-like isoform X1 [K11224]
* 103131082: heat-stable enterotoxin receptor-like [K12320; EC 4.6.1.2]
* gucy2ca (103153414): heat-stable enterotoxin receptor isoform X1 [K12320; EC 4.6.1.2]
* 103131434: atrial natriuretic peptide receptor 1-like isoform X2 [K12323; EC 4.6.1.2]
* 103131439: atrial natriuretic peptide receptor 1-like isoform X2 [K12323; EC 4.6.1.2]
* 103149118: atrial natriuretic peptide receptor 1-like [K12324; EC 4.6.1.2]
* npr2 (103154519): atrial natriuretic peptide receptor 2 [K12324; EC 4.6.1.2]
* npr3 (103130905): atrial natriuretic peptide clearance receptor [K12325]
* calca (103139441): calcitonin gene-related peptide-like isoform X1 [K12332]
* nppa (103153472): natriuretic peptide A [K12334]
* 103129624: C-type natriuretic peptide 2-like [K12336]
* nppc (103130212): C-type natriuretic peptide [K12336]
* nppal (103153469): C-type natriuretic peptide 3-like [K12336]
* nos1 (103134950): nitric oxide synthase, brain isoform X1 [K13240; EC 1.14.13.39]
* bmpr1ba (103135367): bone morphogenetic protein receptor type-1B-like [K13578; EC 2.7.11.30]
* 103149337: bone morphogenetic protein receptor type-1B-like [K13578; EC 2.7.11.30]
* 103150279: bone morphogenetic protein receptor type-1B-like [K13578; EC 2.7.11.30]
* igf2b (103144431): insulin-like growth factor II [K13769]
* slc40a1 (103130257): solute carrier family 40 (iron-regulated transporter), member 1 [K14685]
* 103150402: solute carrier family 40 (iron-regulated transporter), member 1 [K14685]
* hephl1b (103142120): hephaestin-like protein 1 [K14735; EC 1.16.3.1]
* pdyn (103154242): proenkephalin B (prodynorphin) [K15840]
* 103137524: insulin receptor substrate 1 [K16172]
* 103145644: insulin receptor substrate 1 [K16172]
* smad5 (103149303): mothers against decapentaplegic homolog 5 [K16790]
* 103140059: mothers against decapentaplegic homolog 9 [K16791]
* smad9 (103140118): mothers against decapentaplegic homolog 9 [K16791]
* 103138738: type II iodothyronine deiodinase-like [K17904; EC 1.21.99.4]
* 103138740: type II iodothyronine deiodinase-like [K17904; EC 1.21.99.4]
* prkg2 (103134891): cGMP-dependent protein kinase 2 [K19477; EC 2.7.11.12]
* 103134980: cGMP-dependent protein kinase 2-like [K19477; EC 2.7.11.12]
* prkg3 (103138603): cGMP-dependent protein kinase 2-like [K19477; EC 2.7.11.12]
* hamp (103139276): hepcidin [K23106]
* ucn1 (103129221): urocortin [K23142]
